Organism: Amborella trichopoda
Source: MapMan bin assignment (PLAZA 5.0)

Genes assigned to this bin (12):
ATR0197G015, ATR0681G294, ATR0665G435, ATR0621G004, ATR0661G213, ATR0584G185, ATR0332G066, ATR0807G211, ATR0564G224, ATR0810G287, ATR0794G133, ATR0697G240

MapMan bin: Multi-process regulation > calcium-dependent signalling > calcium sensor and kinase (CPK)
Identifier: 27.7.4
Parent bin: Multi-process regulation > calcium-dependent signalling
